# RNA polymerase - Caulobacter flavus
KEGG pathway cfh03020
Organism: Caulobacter flavus (Prokaryotes > Bacteria > Alphaproteobacteria > Caulobacter)
Derived from the reference map by orthology, which does not show that the pathway is active here.
Class: Genetic Information Processing > Transcription

## Genes
- rpoB (C1707_24255): DNA-directed RNA polymerase subunit beta [K03043; EC 2.7.7.6]
- rpoC (C1707_24250): DNA-directed RNA polymerase subunit beta' [K03046; EC 2.7.7.6]
- C1707_13710: DNA-directed RNA polymerase subunit alpha [K03040; EC 2.7.7.6]
- C1707_14480: DNA-directed RNA polymerase subunit omega [K03060; EC 2.7.7.6]
